Purine metabolism - Curtobacterium flaccumfaciens pv. flaccumfaciens P990
KEGG pathway cqf00230
Organism: Curtobacterium flaccumfaciens pv. flaccumfaciens P990 (Prokaryotes > Bacteria > Actinomycetota > Curtobacterium)
The steps and any description are KEGG's general ones. This genome's genes are matched to them by orthology.
Class: Metabolism > Nucleotide metabolism

De novo purine biosynthesis, PRPP + glutamine => IMP (module M00048, complete in this genome)
1) 5-Phospho-alpha-D-ribose 1-diphosphate + L-Glutamine => 5-Phosphoribosylamine. 5-Phosphoribosylamine + Diphosphate + L-Glutamate <=> L-Glutamine + 5-Phospho-alpha-D-ribose 1-diphosphate + H2O (R01072, EC 2.4.2.14). Catalysed by amidophosphoribosyltransferase: purF (GBG65_10225).
2) 5-Phosphoribosylamine => 5'-Phosphoribosylglycinamide. ATP + 5-Phosphoribosylamine + Glycine <=> ADP + Orthophosphate + 5'-Phosphoribosylglycinamide (R04144, EC 6.3.4.13). Catalysed by phosphoribosylamine---glycine ligase: purD (GBG65_10205).
3) 5'-Phosphoribosylglycinamide => 5'-Phosphoribosyl-N-formylglycinamide. 10-Formyltetrahydrofolate + 5'-Phosphoribosylglycinamide <=> Tetrahydrofolate + 5'-Phosphoribosyl-N-formylglycinamide (R04325, EC 2.1.2.2). Catalysed by phosphoribosylglycinamide formyltransferase 1: GBG65_05015.
4) 5'-Phosphoribosyl-N-formylglycinamide => 2-(Formamido)-N1-(5'-phosphoribosyl)acetamidine. ATP + 5'-Phosphoribosyl-N-formylglycinamide + L-Glutamine + H2O <=> ADP + Orthophosphate + 2-(Formamido)-N1-(5'-phosphoribosyl)acetamidine + L-Glutamate (R04463, EC 6.3.5.3). Catalysed by phosphoribosylformylglycinamidine synthase subunit PurS: purS (GBG65_10075); phosphoribosylformylglycinamidine synthase subunit PurQ / glutaminase: purQ (GBG65_10070); phosphoribosylformylglycinamidine synthase subunit PurL: purL (GBG65_10065).
5) 2-(Formamido)-N1-(5'-phosphoribosyl)acetamidine => Aminoimidazole ribotide. ATP + 2-(Formamido)-N1-(5'-phosphoribosyl)acetamidine <=> ADP + Orthophosphate + Aminoimidazole ribotide (R04208, EC 6.3.3.1). Catalysed by phosphoribosylformylglycinamidine cyclo-ligase: GBG65_10230.
6) Aminoimidazole ribotide => 5-Carboxyamino-1-(5-phospho-D-ribosyl)imidazole. ATP + Aminoimidazole ribotide + HCO3- <=> ADP + Orthophosphate + 5-Carboxyamino-1-(5-phospho-D-ribosyl)imidazole (R07404, EC 6.3.4.18). Catalysed by 5-(carboxyamino)imidazole ribonucleotide synthase: GBG65_00465.
7) 5-Carboxyamino-1-(5-phospho-D-ribosyl)imidazole <=> 1-(5-Phospho-D-ribosyl)-5-amino-4-imidazolecarboxylate (R07405, EC 5.4.99.18). Catalysed by 5-(carboxyamino)imidazole ribonucleotide mutase: purE (GBG65_00445).
8) 1-(5-Phospho-D-ribosyl)-5-amino-4-imidazolecarboxylate <=> 1-(5'-Phosphoribosyl)-5-amino-4-(N-succinocarboxamide)-imidazole. ATP + 1-(5-Phospho-D-ribosyl)-5-amino-4-imidazolecarboxylate + L-Aspartate <=> ADP + Orthophosphate + 1-(5'-Phosphoribosyl)-5-amino-4-(N-succinocarboxamide)-imidazole (R04591, EC 6.3.2.6). Catalysed by phosphoribosylaminoimidazole-succinocarboxamide synthase: GBG65_10200.
9) 1-(5'-Phosphoribosyl)-5-amino-4-(N-succinocarboxamide)-imidazole <=> 1-(5'-Phosphoribosyl)-5-amino-4-imidazolecarboxamide. 1-(5'-Phosphoribosyl)-5-amino-4-(N-succinocarboxamide)-imidazole <=> Fumarate + 1-(5'-Phosphoribosyl)-5-amino-4-imidazolecarboxamide (R04559, EC 4.3.2.2). Catalysed by adenylosuccinate lyase: purB (GBG65_08885).
10) 1-(5'-Phosphoribosyl)-5-amino-4-imidazolecarboxamide => 1-(5'-Phosphoribosyl)-5-formamido-4-imidazolecarboxamide. 10-Formyltetrahydrofolate + 1-(5'-Phosphoribosyl)-5-amino-4-imidazolecarboxamide <=> Tetrahydrofolate + 1-(5'-Phosphoribosyl)-5-formamido-4-imidazolecarboxamide (R04560, EC 2.1.2.3). Catalysed by phosphoribosylaminoimidazolecarboxamide formyltransferase / IMP cyclohydrolase: purH (GBG65_05010).
11) 1-(5'-Phosphoribosyl)-5-formamido-4-imidazolecarboxamide <=> IMP. IMP + H2O <=> 1-(5'-Phosphoribosyl)-5-formamido-4-imidazolecarboxamide (R01127, EC 3.5.4.10). Catalysed by phosphoribosylaminoimidazolecarboxamide formyltransferase / IMP cyclohydrolase: purH.

Guanine ribonucleotide biosynthesis, IMP => GDP,GTP (module M00050, complete in this genome)
1) IMP => Xanthosine 5'-phosphate. IMP + NAD+ + H2O <=> Xanthosine 5'-phosphate + NADH + H+ (R01130, EC 1.1.1.205). Catalysed by IMP dehydrogenase: GBG65_05185, guaB (GBG65_05215).
2) Xanthosine 5'-phosphate => GMP. ATP + Xanthosine 5'-phosphate + Ammonia <=> AMP + Diphosphate + GMP (R01230, EC 6.3.5.2). Catalysed by GMP synthase (glutamine-hydrolysing): guaA (GBG65_05155). Alternatively: ATP + Xanthosine 5'-phosphate + L-Glutamine + H2O <=> AMP + Diphosphate + GMP + L-Glutamate (R01231, EC 6.3.5.2). Catalysed by GMP synthase (glutamine-hydrolysing): guaA.
3) GMP <=> GDP. ATP + GMP <=> ADP + GDP (R00332, EC 2.7.4.8). Catalysed by guanylate kinase: gmk (GBG65_14860).
4) GDP <=> GTP. ATP + GDP <=> ADP + GTP (R00330, EC 2.7.4.6). Catalysed by nucleoside-diphosphate kinase: ndk (GBG65_12490).

Adenine ribonucleotide biosynthesis, IMP => ADP,ATP (module M00049, complete in this genome)
1) IMP => N6-(1,2-Dicarboxyethyl)-AMP. GTP + IMP + L-Aspartate <=> GDP + Orthophosphate + N6-(1,2-Dicarboxyethyl)-AMP (R01135, EC 6.3.4.4). Catalysed by adenylosuccinate synthase: GBG65_09775.
2) N6-(1,2-Dicarboxyethyl)-AMP => AMP. N6-(1,2-Dicarboxyethyl)-AMP <=> Fumarate + AMP (R01083, EC 4.3.2.2). Catalysed by adenylosuccinate lyase: purB.
3) AMP <=> ADP. ATP + AMP <=> 2 ADP (R00127, EC 2.7.4.3). Catalysed by adenylate kinase: GBG65_05440.
4) ADP <=> ATP. ATP + NDP <=> ADP + Nucleoside triphosphate (R00331, EC 2.7.4.6). Catalysed by nucleoside-diphosphate kinase: ndk.

Deoxyribonucleotide biosynthesis, ADP/GDP/CDP/UDP => dATP/dGTP/dCTP/dUTP (module M00053, complete in this genome)
1) ADP => dADP. dADP + Thioredoxin disulfide + H2O <=> Thioredoxin + ADP (R02017, EC 1.17.4.1). Catalysed by ribonucleoside-diphosphate reductase alpha chain: nrdE (GBG65_03915); ribonucleoside-diphosphate reductase beta chain: nrdF (GBG65_03910).
2) dADP <=> dATP. ATP + dADP <=> ADP + dATP (R01137, EC 2.7.4.6). Catalysed by nucleoside-diphosphate kinase: ndk.
3) New starting compound: GDP => dGDP. dGDP + Thioredoxin disulfide + H2O <=> GDP + Thioredoxin (R02019, EC 1.17.4.1). Catalysed by ribonucleoside-diphosphate reductase alpha chain: nrdE; ribonucleoside-diphosphate reductase beta chain: nrdF.
4) dGDP <=> dGTP. ATP + dGDP <=> ADP + dGTP (R01857, EC 2.7.4.6). Catalysed by nucleoside-diphosphate kinase: ndk.
5) New starting compound: CDP => dCDP. dCDP + Thioredoxin disulfide + H2O <=> Thioredoxin + CDP (R02024, EC 1.17.4.1). Catalysed by ribonucleoside-diphosphate reductase alpha chain: nrdE; ribonucleoside-diphosphate reductase beta chain: nrdF.
6) dCDP => dCTP. ATP + dCDP <=> ADP + dCTP (R02326, EC 2.7.4.6). Catalysed by nucleoside-diphosphate kinase: ndk.
7) New starting compound: UDP => dUDP. dUDP + Thioredoxin disulfide + H2O <=> Thioredoxin + UDP (R02018, EC 1.17.4.1). Catalysed by ribonucleoside-diphosphate reductase alpha chain: nrdE; ribonucleoside-diphosphate reductase beta chain: nrdF.
8) dUDP => dUTP. ATP + dUDP <=> ADP + dUTP (R02331, EC 2.7.4.6). Catalysed by nucleoside-diphosphate kinase: ndk.

Adenine ribonucleotide degradation, AMP => Urate (module M00958, partly present)
1) AMP => IMP. Reaction R00181. No gene is listed for this step.
2) IMP => Inosine. IMP + H2O <=> Inosine + Orthophosphate (R01126, EC 3.1.3.5). Catalysed by 5'-nucleotidase: GBG65_02730; 5'-nucleotidase: GBG65_09730.
3) From the substrate of step 1: AMP => Adenosine. AMP + H2O <=> Adenosine + Orthophosphate (R00183, EC 3.1.3.5). Catalysed by 5'-nucleotidase: GBG65_02730; 5'-nucleotidase: GBG65_09730.
4) Adenosine => Inosine. Adenosine + H2O <=> Inosine + Ammonia (R01560, EC 3.5.4.4). Catalysed by adenosine deaminase: GBG65_00615.
5) Inosine <=> Hypoxanthine. Inosine + Orthophosphate <=> Hypoxanthine + alpha-D-Ribose 1-phosphate (R01863, EC 2.4.2.1). Catalysed by purine-nucleoside phosphorylase: GBG65_00600.
6) Hypoxanthine => Xanthine. Reaction R01768 or R01769. No gene is listed for this step.
7) Xanthine => Urate. Reaction R02103 or R02107. No gene is listed for this step.

Guanine ribonucleotide degradation, GMP => Urate (module M00959, partly present)
1) GMP => Guanosine. GMP + H2O <=> Guanosine + Orthophosphate (R01227, EC 3.1.3.5). Catalysed by 5'-nucleotidase: GBG65_02730; 5'-nucleotidase: GBG65_09730.
2) Guanosine <=> Guanine. Guanosine + Orthophosphate <=> Guanine + alpha-D-Ribose 1-phosphate (R02147, EC 2.4.2.1). Catalysed by purine-nucleoside phosphorylase: GBG65_00600.
3) Guanine => Xanthine. Reaction R01676. No gene is listed for this step.
4) Xanthine => Urate. Reaction R02103 or R02107. No gene is listed for this step.

Further reactions
- (S)-Allantoin <=> Allantoate. (S)-Allantoin + H2O <=> Allantoate (R02425, EC 3.5.2.5). Catalysed by allantoinase: allB (GBG65_01860).
- D-Ribose 5-phosphate => 5-Phospho-alpha-D-ribose 1-diphosphate. ATP + D-Ribose 5-phosphate <=> AMP + 5-Phospho-alpha-D-ribose 1-diphosphate (R01049, EC 2.7.6.1). Catalysed by ribose-phosphate pyrophosphokinase: GBG65_10910.
- 1-(5'-Phosphoribosyl)-5-amino-4-imidazolecarboxamide <=> 5-Amino-4-imidazolecarboxyamide. 1-(5'-Phosphoribosyl)-5-amino-4-imidazolecarboxamide + Diphosphate <=> 5-Amino-4-imidazolecarboxyamide + 5-Phospho-alpha-D-ribose 1-diphosphate (R04378, EC 2.4.2.7). Catalysed by adenine phosphoribosyltransferase: GBG65_15670.
- Hypoxanthine => IMP. IMP + Diphosphate <=> Hypoxanthine + 5-Phospho-alpha-D-ribose 1-diphosphate (R01132, EC 2.4.2.8). Catalysed by hypoxanthine phosphoribosyltransferase: hpt (GBG65_07615).
- Adenine <=> Deoxyadenosine. Deoxyadenosine + Orthophosphate <=> Adenine + 2-Deoxy-D-ribose 1-phosphate (R02557, EC 2.4.2.1). Catalysed by purine-nucleoside phosphorylase: GBG65_00600.
- dAMP <=> dADP. ATP + dAMP <=> ADP + dADP (R01547, EC 2.7.4.3). Catalysed by adenylate kinase: GBG65_05440.
- dAMP <=> Deoxyadenosine. dAMP + H2O <=> Deoxyadenosine + Orthophosphate (R02088, EC 3.1.3.5). Catalysed by 5'-nucleotidase: GBG65_02730; 5'-nucleotidase: GBG65_09730.
- Deoxyadenosine => Deoxyinosine. Deoxyadenosine + H2O <=> Deoxyinosine + Ammonia (R02556, EC 3.5.4.4). Catalysed by adenosine deaminase: GBG65_00615.
- Deoxyinosine <=> Hypoxanthine. Deoxyinosine + Orthophosphate <=> Hypoxanthine + 2-Deoxy-D-ribose 1-phosphate (R02748, EC 2.4.2.1). Catalysed by purine-nucleoside phosphorylase: GBG65_00600.
- AMP <=> Adenine. AMP + Diphosphate <=> Adenine + 5-Phospho-alpha-D-ribose 1-diphosphate (R00190, EC 2.4.2.7). Catalysed by adenine phosphoribosyltransferase: GBG65_15670.
- Inosine => Hypoxanthine. Inosine + H2O <=> Hypoxanthine + D-Ribose (R01770, EC 3.2.2.2). Catalysed by inosine/uridine nucleosidase: GBG65_08660.
- Adenosine <=> Adenine. Adenosine + Orthophosphate <=> Adenine + alpha-D-Ribose 1-phosphate (R01561, EC 2.4.2.1). Catalysed by purine-nucleoside phosphorylase: GBG65_00600.
- Xanthine => Xanthosine 5'-phosphate. Xanthosine 5'-phosphate + Diphosphate <=> Xanthine + 5-Phospho-alpha-D-ribose 1-diphosphate (R02142, EC 2.4.2.8). Catalysed by hypoxanthine phosphoribosyltransferase: hpt.
- Xanthosine 5'-phosphate => Xanthosine. Xanthosine 5'-phosphate + H2O <=> Xanthosine + Orthophosphate (R02719, EC 3.1.3.5). Catalysed by 5'-nucleotidase: GBG65_02730; 5'-nucleotidase: GBG65_09730.
- Xanthosine <=> Xanthine. Xanthosine + Orthophosphate <=> Xanthine + alpha-D-Ribose 1-phosphate (R02297, EC 2.4.2.1). Catalysed by purine-nucleoside phosphorylase: GBG65_00600.
- Allantoate => (S)-Ureidoglycine. Allantoate + H2O <=> (S)-Ureidoglycine + Ammonia + CO2 (R02423, EC 3.5.3.9). Catalysed by allantoate deiminase: GBG65_01850.
- (S)-Ureidoglycine => Glycine + Oxalureate. (S)-Ureidoglycine + Glyoxylate <=> Glycine + Oxalureate (R10908, EC 2.6.1.112). Catalysed by (S)-ureidoglycine---glyoxylate transaminase: GBG65_01855.
- ADP => P1,P4-Bis(5'-adenosyl)tetraphosphate. ADP + ATP <=> Orthophosphate + P1,P4-Bis(5'-adenosyl)tetraphosphate (R00126, EC 2.7.7.53). Catalysed by ATP adenylyltransferase: GBG65_15660.
- 3',5'-Cyclic AMP => AMP. 3',5'-Cyclic AMP + H2O <=> AMP (R00191, EC 3.1.4.53). Catalysed by 3',5'-cyclic-AMP phosphodiesterase: GBG65_02100, GBG65_15560.
- GMP => IMP. IMP + Ammonia + NADP+ <=> GMP + NADPH + H+ (R01134, EC 1.7.1.7). Catalysed by GMP reductase: GBG65_14195.
- Guanine => GMP. GMP + Diphosphate <=> Guanine + 5-Phospho-alpha-D-ribose 1-diphosphate (R01229, EC 2.4.2.8). Catalysed by hypoxanthine phosphoribosyltransferase: hpt.
- dGTP => dGMP. dGTP + H2O <=> dGMP + Diphosphate (R01855, EC 3.6.1.-). Catalysed by XTP/dITP diphosphohydrolase: rdgB (GBG65_11790).
- dGMP <=> Deoxyguanosine. dGMP + H2O <=> Deoxyguanosine + Orthophosphate (R01968, EC 3.1.3.5). Catalysed by 5'-nucleotidase: GBG65_02730; 5'-nucleotidase: GBG65_09730.
- dGMP <=> dGDP. ATP + dGMP <=> ADP + dGDP (R02090, EC 2.7.4.8). Catalysed by guanylate kinase: gmk.
- N6-Succino-2-amino-2'-deoxyadenylate => dZMP. N6-Succino-2-amino-2'-deoxyadenylate <=> dZMP + Fumarate (R12851, EC 4.3.2.2). Catalysed by adenylosuccinate lyase: purB.
- dZMP => dZDP. dZMP + ATP <=> dZDP + ADP (R12852, EC 2.7.4.8). Catalysed by guanylate kinase: gmk.
- dZDP => dZTP. dZDP + ATP <=> dZTP + ADP (R12853, EC 2.7.4.6). Catalysed by nucleoside-diphosphate kinase: ndk.
- Deoxyguanosine <=> Guanine. Deoxyguanosine + Orthophosphate <=> Guanine + 2-Deoxy-D-ribose 1-phosphate (R01969, EC 2.4.2.1). Catalysed by purine-nucleoside phosphorylase: GBG65_00600.
- dGTP => Deoxyguanosine. dGTP + H2O <=> Deoxyguanosine + Triphosphate (R01856, EC 3.1.5.1). Catalysed by dGTPase: GBG65_17260.
- GTP => Guanosine 3'-diphosphate 5'-triphosphate. ATP + GTP <=> AMP + Guanosine 3'-diphosphate 5'-triphosphate (R00429, EC 2.7.6.5). Catalysed by GTP diphosphokinase / guanosine-3',5'-bis(diphosphate) 3'-diphosphatase: GBG65_15605.
- Guanosine 3'-diphosphate 5'-triphosphate <=> Guanosine 3',5'-bis(diphosphate). Guanosine 3'-diphosphate 5'-triphosphate + H2O <=> Guanosine 3',5'-bis(diphosphate) + Orthophosphate (R03409, EC 3.6.1.11, 3.6.1.40). Catalysed by exopolyphosphatase / guanosine-5'-triphosphate,3'-diphosphate pyrophosphatase: GBG65_08675.
- Guanosine 3',5'-bis(diphosphate) <=> GDP. Guanosine 3',5'-bis(diphosphate) + H2O <=> GDP + Diphosphate (R00336, EC 3.1.7.2). Catalysed by GTP diphosphokinase / guanosine-3',5'-bis(diphosphate) 3'-diphosphatase: GBG65_15605.
- IDP <=> ITP. ATP + IDP <=> ADP + ITP (R00722, EC 2.7.4.6). Catalysed by nucleoside-diphosphate kinase: ndk.
- ITP => IMP. ITP + H2O <=> IMP + Diphosphate (R00720, EC 3.6.1.66). Catalysed by XTP/dITP diphosphohydrolase: rdgB.
- alpha-D-Ribose 1-phosphate <=> D-Ribose 5-phosphate (R01057, EC 5.4.2.2). Catalysed by phosphoglucomutase: GBG65_10470.
- XTP => Xanthosine 5'-phosphate. XTP + H2O <=> Xanthosine 5'-phosphate + Diphosphate (R02720, EC 3.6.1.66). Catalysed by XTP/dITP diphosphohydrolase: rdgB.
- dIDP <=> dITP. ATP + dIDP <=> ADP + dITP (R03530, EC 2.7.4.6). Catalysed by nucleoside-diphosphate kinase: ndk.
- dITP => 2'-Deoxyinosine 5'-phosphate. dITP + H2O <=> 2'-Deoxyinosine 5'-phosphate + Diphosphate (R03531, EC 3.6.1.66). Catalysed by XTP/dITP diphosphohydrolase: rdgB.
- Adenylyl sulfate => P1,P4-Bis(5'-adenosyl)tetraphosphate. Adenylyl sulfate + ATP <=> Sulfate + P1,P4-Bis(5'-adenosyl)tetraphosphate (R01618, EC 2.7.7.53). Catalysed by ATP adenylyltransferase: GBG65_15660.

Modules complete in this genome
- De novo purine biosynthesis, PRPP + glutamine => IMP (M00048)
- Adenine ribonucleotide biosynthesis, IMP => ADP,ATP (M00049)
- Guanine ribonucleotide biosynthesis, IMP => GDP,GTP (M00050)
- Deoxyribonucleotide biosynthesis, ADP/GDP/CDP/UDP => dATP/dGTP/dCTP/dUTP (M00053)
- PRPP biosynthesis, ribose-5P => PRPP (M00005)
